UMP biosynthesis via salvage pathway in Nocardioides cavernaquae

Class: Pyrimidine metabolism. Proteins placed by automatic annotation (unreviewed entries).

Sub-pathway: UMP from uracil
Step 1 of 1: uracil phosphoribosyltransferase (EC 2.4.2.9). Genes: upp (D4739_04755, A0A3A5H878)
  UMP + diphosphate = 5-phospho-alpha-D-ribose 1-diphosphate + uracil [RHEA:13017]
